A KEGG organism pathway
Organism: Camelus dromedarius (Arabian camel) (Eukaryotes > Animals > Mammals > Artiodactyla)
The steps and any description are KEGG's general ones. This genome's genes are matched to them by orthology.

## Interactions and regulation (reference wiring, genes placed by orthology)
  Key: -> activation, -| inhibition, => induced expression, =| repressed expression, --- binding, -+- dissociation, ..> indirect effect, -/- lost interaction, ... state change.
  Ultra-long-chain omega-hydroxy fatty acid --- the complex of KRT8 group (KRT8, KRT78, KRT4, KRT79, KRT3, KRT1, KRT73, KRT2, KRT5, KRT72, KRT74, KRT82, KRT84, KRT80, KRT7, 105094591 [KRT2], 105094592 [KRT2], 105094593 [KRT2], 105094594 [KRT2], 105094595 [KRT2], 105094597 [KRT2], 105094604 [KRT2], 105094607 [KRT2], 105094608 [KRT2], 105094609 [KRT2], 105094612 [KRT2], 105106298 [KRT2], 105106301 [KRT2], 105106733 [KRT2], 116156338 [KRT2], 116156578 [KRT2]) + DSG1 group (DSG1, DSG2, DSG3, DSG4, 116148774 [DSG2])

## Genes
  SPTLC2 (105086060): serine palmitoyltransferase 2 [K00654; EC 2.3.1.50]
  SPTLC1 (105094537): serine palmitoyltransferase 1 [K00654; EC 2.3.1.50]
  105096266: serine palmitoyltransferase 3 isoform X1 [K00654; EC 2.3.1.50]
  105099897: LOW QUALITY PROTEIN: serine palmitoyltransferase 3-like [K00654; EC 2.3.1.50]
  105101171: serine palmitoyltransferase 3 [K00654; EC 2.3.1.50]
  UGCG (105096380): ceramide glucosyltransferase [K00720; EC 2.4.1.80]
  GBA1 (105088859): lysosomal acid glucosylceramidase isoform X1 [K01201; EC 3.2.1.45]
  FURIN (105094698): furin isoform X1 [K01349; EC 3.4.21.75]
  CAPN1 (105102612): calpain-1 catalytic subunit [K01367; EC 3.4.22.52]
  BLMH (105088147): bleomycin hydrolase isoform X1 [K01372; EC 3.4.22.40]
  PADI2 (105107080): protein-arginine deiminase type-2 [K01481; EC 3.5.3.15]
  PADI3 (105107081): protein-arginine deiminase type-3 [K01481; EC 3.5.3.15]
  PADI6 (105107083): protein-arginine deiminase type-6 [K01481; EC 3.5.3.15]
  PADI1 (105107121): LOW QUALITY PROTEIN: protein-arginine deiminase type-1 [K01481; EC 3.5.3.15]
  HAL (105097431): histidine ammonia-lyase isoform X1 [K01745; EC 4.3.1.3]
  PPP2R1A (105092005): serine/threonine-protein phosphatase 2A 65 kDa regulatory subunit A alpha isoform [K03456]
  PPP2R1B (105094015): serine/threonine-protein phosphatase 2A 65 kDa regulatory subunit A beta isoform isoform X1 [K03456]
  PPP2R2C (105085129): protein phosphatase 2, regulatory subunit B, gamma isoform X1 [K04354]
  PPP2R2B (105097761): serine/threonine-protein phosphatase 2A 55 kDa regulatory subunit B beta isoform isoform X2 [K04354]
  PPP2R2A (105102343): serine/threonine-protein phosphatase 2A 55 kDa regulatory subunit B alpha isoform isoform X2 [K04354]
  PPP2CA (105090279): serine/threonine-protein phosphatase 2A catalytic subunit alpha isoform [K04382; EC 3.1.3.16]
  PPP2CB (105095814): serine/threonine-protein phosphatase 2A catalytic subunit beta isoform [K04382; EC 3.1.3.16]
  CASP14 (105105144): caspase 14 [K04401; EC 3.4.22.-]
  KDSR (105089001): 3-ketodihydrosphingosine reductase [K04708; EC 1.1.1.102]
  TGM1 (105102427): protein-glutamine gamma-glutamyltransferase K [K05619; EC 2.3.2.13]
  TGM3 (105096047): protein-glutamine gamma-glutamyltransferase E [K05620; EC 2.3.2.13]
  TGM5 (105101755): protein-glutamine gamma-glutamyltransferase 5 isoform X1 [K05622; EC 2.3.2.13]
  ABCA12 (105099626): ATP-binding cassette, subfamily A (ABC1), member 12 [K05646]
  TJP1 (105093462): LOW QUALITY PROTEIN: tight junction protein ZO-1 [K05701]
  CLDN22 (105084462): claudin-22-like [K06087]
  105084464: putative claudin-24 [K06087]
  CLDN11 (105085954): claudin-11 [K06087]
  CLDN18 (105086295): claudin-18 [K06087]
  CLDN8 (105086791): claudin-8 [K06087]
  CLDN17 (105086792): claudin-17 [K06087]
  CLDN12 (105087374): claudin-12 [K06087]
  CLDN10 (105089215): claudin-10 [K06087]
  CLDN3 (105089676): claudin-3 [K06087]
  CLDN4 (105089677): claudin-4 [K06087]
  CLDN14 (105089840): claudin-14 [K06087]
  CLDN25 (105091723): putative claudin-25 [K06087]
  CLDN15 (105092389): claudin-15 [K06087]
  CLDN2 (105095577): claudin-2 [K06087]
  CLDN1 (105097546): claudin-1 [K06087]
  CLDN16 (105097547): LOW QUALITY PROTEIN: claudin-16 [K06087]
  CLDN6 (105099688): claudin-6 [K06087]
  CLDN9 (105099689): claudin-9 [K06087]
  CLDN20 (105100942): claudin-20 [K06087]
  CLDN23 (105102353): claudin-23 [K06087]
  CLDN7 (105103042): claudin-7 [K06087]
  CLDN19 (105103355): claudin-19 isoform X1 [K06087]
  CLDN5 (105106513): claudin-5 [K06087]
  OCLN (105084770): occludin [K06088]
  COL4A4 (105088289): collagen alpha-4(IV) chain isoform X1 [K06237]
  COL4A3 (105088300): collagen alpha-3(IV) chain isoform X1 [K06237]
  COL4A2 (105094076): LOW QUALITY PROTEIN: collagen alpha-2(IV) chain [K06237]
  COL4A1 (105094080): collagen alpha-1(IV) chain [K06237]
  COL4A6 (105095427): collagen alpha-6(IV) chain isoform X1 [K06237]
  COL4A5 (105099555): collagen alpha-5(IV) chain isoform X2 [K06237]
  LAMA3 (105086476): LOW QUALITY PROTEIN: laminin subunit alpha-3 [K06240]
  LAMA5 (105095694): LOW QUALITY PROTEIN: laminin subunit alpha-5 [K06240]
  LAMB3 (105099347): laminin subunit beta-3 [K06244]
  LAMC2 (105096227): laminin subunit gamma-2 [K06246]
  ITGA6 (105091094): integrin alpha-6 isoform X1 [K06485]
  ITGB4 (105104653): integrin beta-4 isoform X1 [K06525]
  DSG1 (105086662): desmoglein-1 [K07596]
  DSG2 (105087026): desmoglein-2 [K07597]
  116148774: desmoglein-2-like [K07597]
  DSG3 (105086677): desmoglein-3 [K07598]
  DSG4 (105086670): desmoglein-4 isoform X3 [K07599]
  DSC1 (105086654): desmocollin-1 isoform X2 [K07600]
  COL17A1 (105095006): collagen type XVII alpha [K07603]
  KRT10 (105085238): keratin, type I cytoskeletal 10 [K07604]
  KRT12 (105085240): keratin, type I cytoskeletal 12 [K07604]
  KRT39 (105085241): keratin, type I cytoskeletal 39 [K07604]
  KRT40 (105085242): keratin, type I cytoskeletal 40 [K07604]
  KRT28 (105085244): keratin, type I cytoskeletal 28 [K07604]
  KRT27 (105085245): keratin, type I cytoskeletal 27 [K07604]
  KRT25 (105085246): keratin, type I cytoskeletal 25 [K07604]
  KRT23 (105085249): keratin, type I cytoskeletal 23 [K07604]
  KRT20 (105085250): keratin, type I cytoskeletal 20 [K07604]
  KRT26 (105085251): keratin, type I cytoskeletal 26 isoform X1 [K07604]
  105094047: keratin, type I cuticular Ha1-like [K07604]
  105094048: keratin, type I cuticular Ha3-I [K07604]
  105094049: keratin, type I cuticular Ha3-I-like [K07604]
  KRT15 (105094051): keratin, type I cytoskeletal 15 isoform X1 [K07604]
  KRT13 (105094052): keratin, type I cytoskeletal 13 [K07604]
  KRT36 (105094054): keratin, type I cuticular Ha6 isoform X1 [K07604]
  KRT35 (105094055): keratin, type I cuticular Ha5 isoform X2 [K07604]
  KRT19 (105094056): keratin, type I cytoskeletal 19 [K07604]
  KRT14 (105094057): keratin, type I cytoskeletal 14 [K07604]
  105094058: LOW QUALITY PROTEIN: keratin, type I cytoskeletal 42-like [K07604]
  KRT17 (105094059): keratin, type I cytoskeletal 17 isoform X2 [K07604]
  105094069: keratin, type I cuticular Ha3-I [K07604]
  KRT9 (105094072): keratin, type I cytoskeletal 9 [K07604]
  KRT18 (105094581): keratin, type I cytoskeletal 18 [K07604]
  KRT24 (105099065): LOW QUALITY PROTEIN: keratin, type I cytoskeletal 24 [K07604]
  KRT8 (105094582): keratin, type II cytoskeletal 8 [K07605]
  KRT78 (105094583): keratin, type II cytoskeletal 78 [K07605]
  KRT4 (105094584): keratin, type II cytoskeletal 4 [K07605]
  KRT79 (105094585): keratin, type II cytoskeletal 79 isoform X1 [K07605]
  KRT3 (105094586): keratin, type II cytoskeletal 3 isoform X1 [K07605]
  KRT1 (105094587): keratin, type II cytoskeletal 1 [K07605]
  KRT73 (105094588): keratin, type II cytoskeletal 73 [K07605]
  KRT2 (105094589): keratin, type II cytoskeletal 2 epidermal [K07605]
  KRT5 (105094590): keratin, type II cytoskeletal 5 [K07605]
  105094591: LOW QUALITY PROTEIN: keratin, type II cytoskeletal 6A [K07605]
  105094592: keratin, type II cytoskeletal 5-like [K07605]
  105094593: keratin, type II cytoskeletal 75-like [K07605]
  105094594: keratin, type II cuticular Hb5 [K07605]
  105094595: keratin, type II microfibrillar, component 7C [K07605]
  105094597: keratin, type II cuticular Hb5 isoform X1 [K07605]
  105094604: keratin, type II cytoskeletal 1b [K07605]
  KRT72 (105094605): keratin, type II cytoskeletal 72 isoform X1 [K07605]
  KRT74 (105094606): keratin, type II cytoskeletal 74 [K07605]
  105094607: keratin, type II cytoskeletal 71 [K07605]
  105094608: keratin, type II cytoskeletal 6A [K07605]
  105094609: LOW QUALITY PROTEIN: keratin, type II cytoskeletal 6C-like [K07605]
  KRT82 (105094610): keratin, type II cuticular Hb2 [K07605]
  KRT84 (105094611): keratin, type II cuticular Hb4 [K07605]
  105094612: LOW QUALITY PROTEIN: keratin, type II cuticular Hb1 [K07605]
  KRT80 (105100388): keratin, type II cytoskeletal 80 isoform X1 [K07605]
  105106298: keratin, type II cuticular Hb6-like [K07605]
  KRT7 (105106299): keratin, type II cytoskeletal 7 isoform X1 [K07605]
  105106301: LOW QUALITY PROTEIN: keratin, type II microfibrillar, component 7C-like [K07605]
  105106733: keratin, type II cytoskeletal 6A-like [K07605]
  116156338: LOW QUALITY PROTEIN: keratin, type II cuticular Hb6-like [K07605]
  116156578: LOW QUALITY PROTEIN: keratin, type II cytoskeletal 5-like [K07605]
  ALOX12B (105103063): arachidonate 12-lipoxygenase, 12R-type [K08021; EC 1.13.11.-]
  PRSS8 (105102712): prostasin [K08664; EC 3.4.21.-]
  ST14 (105094280): suppressor of tumorigenicity 14 protein isoform X1 [K08670; EC 3.4.21.109]
  PCSK6 (105093478): proprotein convertase subtilisin/kexin type 6 [K08672; EC 3.4.21.-]
  EPHX2 (105102229): bifunctional epoxide hydrolase 2 isoform X2 [K08726; EC 3.3.2.10, 3.1.3.76]
  SLC27A4 (105092576): LOW QUALITY PROTEIN: long-chain fatty acid transport protein 4 [K08745; EC 6.2.1.-]
  SLC27A1 (105101849): long-chain fatty acid transport protein 1 [K08745; EC 6.2.1.-]
  JUP (105094063): junction plakoglobin [K10056]
  ELOVL1 (105090906): elongation of very long chain fatty acids protein 1 isoform X3 [K10247; EC 2.3.1.199]
  ELOVL4 (105104040): elongation of very long chain fatty acids protein 4 [K10249; EC 2.3.1.199]
  DSP (105100281): desmoplakin isoform X1 [K10381]
  DST (105092338): LOW QUALITY PROTEIN: dystonin-like [K10382]
  EVPL (105092195): envoplakin isoform X1 [K10383]
  105093910: filaggrin-2 isoform X1 [K10384]
  LORICRIN (116148132): LOW QUALITY PROTEIN: loricrin [K10385]
  PPL (105099808): periplakin isoform X1 [K10386]
  PKP1 (105103101): LOW QUALITY PROTEIN: plakophilin-1 [K10387]
  PLEC (105105027): LOW QUALITY PROTEIN: plectin [K10388]
  PPP2R3A (105085282): serine/threonine-protein phosphatase 2A regulatory subunit B'' subunit alpha isoform X3 [K11583]
  PPP2R3C (105094168): serine/threonine-protein phosphatase 2A regulatory subunit B'' subunit gamma isoform X1 [K11583]
  PPP2R3B (105103741): serine/threonine-protein phosphatase 2A regulatory subunit B'' subunit beta isoform X1 [K11583]
  PPP2R5E (105086205): serine/threonine-protein phosphatase 2A 56 kDa regulatory subunit epsilon isoform isoform X1 [K11584]
  PPP2R5D (105088611): serine/threonine-protein phosphatase 2A 56 kDa regulatory subunit delta isoform [K11584]
  PPP2R5A (105099311): serine/threonine-protein phosphatase 2A 56 kDa regulatory subunit alpha isoform [K11584]
  PPP2R5B (105102628): serine/threonine-protein phosphatase 2A 56 kDa regulatory subunit beta isoform isoform X1 [K11584]
  PPP2R5C (105105619): serine/threonine-protein phosphatase 2A 56 kDa regulatory subunit gamma isoform isoform X1 [K11584]
  PKP2 (105090582): plakophilin 2 [K12642]
  ABHD5 (105084596): 1-acylglycerol-3-phosphate O-acyltransferase ABHD5 isoform X2 [K13699; EC 2.3.1.51]
  COL7A1 (105088254): collagen type VII alpha [K16628]
  PNPLA1 (105101336): patatin-like phospholipase domain-containing protein 1 isoform X1 [K16813; EC 2.3.1.296]
  GBA2 (105102289): non-lysosomal glucosylceramidase [K17108; EC 3.2.1.45]
  S100A10 (105105329): protein S100-A10 [K17274]
  105105134: cytochrome P450 4F22 [K17731; EC 1.14.14.177]
  TCHH (105105331): trichohyalin isoform X1 [K18626]
  ALOXE3 (105103062): hydroperoxide isomerase ALOXE3 isoform X1 [K18684; EC 4.2.1.152, 5.4.4.7]
  S100A7 (105089561): protein S100-A7 [K21126]
  S100A8 (105089567): protein S100-A8 [K21127]
  S100A9 (105089584): protein S100-A9 [K21128]
  EPHX3 (105105142): epoxide hydrolase 3 isoform X1 [K22368; EC 3.3.2.10]
  CDSN (105087485): corneodesmosin [K23457]
  105093907: hornerin [K23757]
  S100A1 (105089464): protein S100-A1 [K23758]
  S100A2 (105089505): protein S100-A2 [K23759]
  S100A3 (105089518): protein S100-A3 [K23760]
  S100A4 (105089529): protein S100-A4 [K23761]
  S100A5 (105089537): protein S100-A5 [K23762]
  S100A6 (105089553): protein S100-A6 [K23764]
  S100A13 (105089472): protein S100-A11/13 [K23765]
  S100A11 (105105334): protein S100-A11/13 [K23765]
  S100A12 (105089573): protein S100-A12 [K23766]
  S100A16 (105089490): protein S100-A16 [K23768]
  TCHHL1 (105105330): trichohyalin-like protein 1 [K23769]
  SDR9C7 (105098299): short-chain dehydrogenase/reductase family 9C member 7 [K24425; EC 1.1.1.-]
  ASPRV1 (105088905): retroviral-like aspartic protease 1 [K24552; EC 3.4.23.-]
  CERS3 (105093450): ceramide synthase 3 isoform X1 [K24622; EC 2.3.1.297, 2.3.1.298]
  IVL (105093905): involucrin [K28330]
  KAZN (105107111): kazrin [K28344]
  PKP3 (105106486): plakophilin 3 [K28841]

This pathway is Cornified envelope formation - Camelus dromedarius (Arabian camel).
KEGG pathway cdk04382
Class: Organismal Systems > Development and regeneration
